Organism: Micromonas commoda
Source: MapMan bin assignment (PLAZA 5.0)

Genes assigned to this bin (1):
- MCO06G275

MapMan bin: Protein biosynthesis > translation termination > ribosome recycling factor (RLI/ABCE)
Identifier: 17.6.1
Parent bin: Protein biosynthesis > translation termination
